D-ribose degradation in Botrytis tulipae

Class: Carbohydrate metabolism. Proteins placed by automatic annotation (unreviewed entries).

Sub-pathway: D-ribose 5-phosphate from beta-D-ribopyranose
Step 2 of 2: ribokinase (EC 2.7.1.15). Genes: BTUL_0079g00340 (A0A4Z1ERD8)
  D-ribose + ATP = D-ribose 5-phosphate + ADP + H(+) [RHEA:13697]
